# KREMEN2
Organism: Sus scrofa

Ligands in cell-cell communication lists:
- DKK1: listed by ConnectomeDB2025; inferred from the human pair; PMID 12050670
- DKK2: listed by ConnectomeDB2025; inferred from the human pair; PMID 12527209
- DKK3: listed by ConnectomeDB2025; inferred from the human pair; PMID 20370576
- DKK4: listed by ConnectomeDB2025; inferred from the human pair; PMID 12527209